# Cell cycle organisation > cytokinesis > preprophase microtubule organization > TON1-TRM-PP2A (TTP) preprophase band formation complex > PP2A-phosphatase regulatory component TON2/FASS

Organism: Chlamydomonas reinhardtii
Source: MapMan bin assignment (PLAZA 5.0)

Genes assigned to this bin (1):
- CHLRE_01g047900v5 (uncharacterized protein)

Identifier: 13.4.1.2.5
Parent bin: Cell cycle organisation > cytokinesis > preprophase microtubule organization > TON1-TRM-PP2A (TTP) preprophase band formation complex
